MapMan bin: Photosynthesis > photophosphorylation > cytochrome b6/f complex
Species: Quercus lobata
Database: MapMan bin assignment (PLAZA 5.0)
Identifier: 1.1.2
Parent bin: Photosynthesis > photophosphorylation
Child terms with annotated genes: Photosynthesis > photophosphorylation > cytochrome b6/f complex > apocytochrome f component PetA (1); Photosynthesis > photophosphorylation > cytochrome b6/f complex > apocytochrome b component PetB (1); Photosynthesis > photophosphorylation > cytochrome b6/f complex > Rieske iron-sulfur component PetC (1); Photosynthesis > photophosphorylation > cytochrome b6/f complex > component PetM/VII (2); Photosynthesis > photophosphorylation > cytochrome b6/f complex > assembly (15)

Photosynthesis > photophosphorylation > cytochrome b6/f complex > apocytochrome f component PetA (1):
QL93p0311_0014

Photosynthesis > photophosphorylation > cytochrome b6/f complex > apocytochrome b component PetB (1):
QL93p1043_0018

Photosynthesis > photophosphorylation > cytochrome b6/f complex > Rieske iron-sulfur component PetC (1):
PETC

Photosynthesis > photophosphorylation > cytochrome b6/f complex > component PetM/VII (2):
- LOC115967413 (uncharacterized LOC115967413)
- LOC115979449 (uncharacterized LOC115979449)

Photosynthesis > photophosphorylation > cytochrome b6/f complex > assembly (15):
- CCB4 (cofactor assembly of complex C)
- QL07p047677
- LOC115976253 (chaperone)
- QL07p047674
- LOC115957291 (cytochrome c-type biogenesis ccda-like chloroplastic protein)
- QL08p017936
- CCB1 (cofactor assembly of complex C)
- QL11p041571
- LOC115987096 (nucleosome assembly protein 1;3-like)
- LOC115965305 (uncharacterized LOC115965305)
- LOC115987090 (uncharacterized LOC115987090)
- HCF164 (Thioredoxin superfamily protein)
- LOC115968535 (cytochrome c biogenesis protein CCS1, chloroplastic-like)
- CCB3 (cofactor assembly, complex C (B6F))
- HCF208 (chaperone (DUF2930))
